Acetoin degradation in Paenibacillus protaetiae

Class: Ketone degradation. Proteins placed by automatic annotation (unreviewed entries).

Other members. Genes: ET464_02910 (A0A4P6ETU2)
